A KEGG organism pathway
Organism: Klebsiella quasivariicola (Prokaryotes > Bacteria > Enterobacteria > Klebsiella)
The steps and any description are KEGG's general ones. This genome's genes are matched to them by orthology.
Only part of this genome's gene assignments is listed here.

[Genes]
  B8P98_26865: UDP-N-acetylglucosamine--undecaprenyl-phosphate N-acetylglucosaminephosphotransferase [K02851; EC 2.7.8.33, 2.7.8.35]

The pathway described above: O-Antigen repeat unit biosynthesis - Klebsiella quasivariicola
KEGG pathway kqv00542
Class: Metabolism > Glycan biosynthesis and metabolism
